# Cyanoamino acid metabolism - Gordonia insulae
KEGG pathway gom00460
Organism: Gordonia insulae (Prokaryotes > Bacteria > Actinomycetota > Gordonia)
Derived from the reference map by orthology, which does not show that the pathway is active here.
Class: Metabolism > Metabolism of other amino acids

Reactions:
* Formamide => Ammonia. Formamide + H2O <=> Formate + Ammonia (R00524, EC 3.5.1.49). Catalysed by formamidase: amdA (D7316_03858).
* L-Asparagine => L-Aspartate. L-Asparagine + H2O <=> L-Aspartate + Ammonia (R00485, EC 3.5.1.1). Catalysed by L-asparaginase: ansA (D7316_00293).
* 3-Cyano-L-alanine => gamma-Glutamyl-beta-cyanoalanine. 3-Cyano-L-alanine + L-Glutamate <=> gamma-Glutamyl-beta-cyanoalanine + H2O (R03970, EC 2.3.2.2). Catalysed by gamma-glutamyltranspeptidase / glutathione hydrolase: ggt (D7316_01905).
* 3-Aminopropiononitrile => gamma-Glutamyl-beta-aminopropiononitrile. 3-Aminopropiononitrile + L-Glutamate <=> gamma-Glutamyl-beta-aminopropiononitrile + H2O (R03971, EC 2.3.2.2). Catalysed by gamma-glutamyltranspeptidase / glutathione hydrolase: ggt.
* Dhurrin => (S)-4-Hydroxymandelonitrile. Dhurrin + H2O <=> (S)-4-Hydroxymandelonitrile + beta-D-Glucose (R10035, EC 3.2.1.21). Catalysed by beta-glucosidase: bglB (D7316_05321); beta-glucosidase: bglA_1 (D7316_00174).
* Glycine <=> L-Serine. 5,10-Methylenetetrahydrofolate + Glycine + H2O <=> Tetrahydrofolate + L-Serine (R00945, EC 2.1.2.1). Catalysed by glycine hydroxymethyltransferase: glyA (D7316_01345), glyA1 (D7316_01575).
* Prunasin => Mandelonitrile. Prunasin + H2O <=> Mandelonitrile + D-Glucose (R02558, EC 3.2.1.21). Catalysed by beta-glucosidase: bglB; beta-glucosidase: bglA_1.
* Amygdalin => Prunasin. Prunasin + D-Glucose <=> Amygdalin + H2O (R02985, EC 3.2.1.21). Catalysed by beta-glucosidase: bglB; beta-glucosidase: bglA_1.
* Lotaustralin => (2R)-2-Hydroxy-2-methylbutanenitrile. Lotaustralin + H2O <=> (2R)-2-Hydroxy-2-methylbutanenitrile + beta-D-Glucose (R10039, EC 3.2.1.21). Catalysed by beta-glucosidase: bglB; beta-glucosidase: bglA_1.
* Linamarin => Acetone cyanohydrin. Linamarin + H2O <=> Acetone cyanohydrin + beta-D-Glucose (R10040, EC 3.2.1.21). Catalysed by beta-glucosidase: bglB; beta-glucosidase: bglA_1.
